Clusters of the STRING functional association network
Organism: Nematostella vectensis
Each line gives the genes, then the name.

v1g82024, v1g83837, v1g181320, v1g112850, v1g194255 -> Mixed, incl. NLE (NUC135) domain, and Ribosomal protein L1-like
v1g87603, v1g94836, v1g165363, v1g233194, v1g137412, v1g69094 -> Mixed, incl. Cytochrome b5-like Heme/Steroid binding domain, and Heme transport
v1g200585, v1g35184, v1g136167, v1g136329, v1g220806 -> Mixed, incl. Deoxyribonuclease I, and TRAF-type zinc finger
v1g196615, v1g80332, v1g227950, v1g82163, v1g178259, v1g83704, v1g83705, v1g179827, v1g87118, v1g89378, v1g91199, v1g96187, v1g98270, v1g106794, v1g110116, v1g243788, v1g244007, v1g235198, v1g209771, v1g112390, v1g42384, v1g233007, v1g115283, v1g188980, v1g116780, v1g170998, v1g11279, v1g120549, v1g22095, v1g130653, v1g217279, v1g217424, v1g194745, v1g219742, v1g220167, v1g248372, v1g222249, v1g146929, v1g224030, v1g225412 -> Mixed, incl. Regulation of stress-activated MAPK cascade, and TNF signaling
v1g196615, v1g80332, v1g82163, v1g178259, v1g83705, v1g179827, v1g87118, v1g89378, v1g91199, v1g98270, v1g106794, v1g110116, v1g243788, v1g244007, v1g235198, v1g209771, v1g112390, v1g42384, v1g233007, v1g115283, v1g116780, v1g170998, v1g11279, v1g120549, v1g22095, v1g130653, v1g220167, v1g248372, v1g222249, v1g224030, v1g225412 -> Mixed, incl. TNF signaling, and Tumor necrosis factor-mediated signaling pathway
v1g196615, v1g80332, v1g82163, v1g178259, v1g83705, v1g179827, v1g87118, v1g89378, v1g91199, v1g98270, v1g110116, v1g244007, v1g235198, v1g209771, v1g112390, v1g233007, v1g115283, v1g116780, v1g170998, v1g11279, v1g120549, v1g22095, v1g220167, v1g222249, v1g224030, v1g225412 -> Mixed, incl. Tumor necrosis factor-mediated signaling pathway, and Regulation of NIK/NF-kappaB signaling
v1g196615, v1g80332, v1g82163, v1g178259, v1g83705, v1g87118, v1g91199, v1g233007, v1g116780, v1g11279, v1g120549, v1g22095, v1g222249 -> IRAK2 mediated activation of TAK1 complex, and Toll-like receptor signaling pathway
v1g82163, v1g178259, v1g83705, v1g87118, v1g233007, v1g116780, v1g222249 -> IRAK2 mediated activation of TAK1 complex, and Defense response to Gram-positive bacterium
v1g179827, v1g89378, v1g98270, v1g244007, v1g235198, v1g224030, v1g225412 -> Regulation of NIK/NF-kappaB signaling, and PUB domain
v1g106794, v1g243788, v1g42384, v1g130653, v1g248372 -> Negative regulators of DDX58/IFIH1 signaling, and Leukocyte cell-cell adhesion
v1g83704, v1g96187, v1g217279, v1g194745, v1g219742, v1g146929 -> Positive regulation of calcium-mediated signaling, and DDE transposase sub-family
v1g196900, v1g238430, v1g238776, v1g84363, v1g200128, v1g163134, v1g96958, v1g205421, v1g207593, v1g244664, v1g211175, v1g116588, v1g213139, v1g13820, v1g213904, v1g214699, v1g124803, v1g128738, v1g128742, v1g4389, v1g144861, v1g225955, v1g226071 -> Mixed, incl. Pellino, and TRAF-like
v1g196900, v1g84363, v1g200128, v1g163134, v1g96958, v1g205421, v1g211175, v1g116588, v1g213139, v1g213904, v1g214699, v1g124803, v1g128738, v1g128742, v1g4389, v1g144861, v1g225955, v1g226071 -> Mixed, incl. Pellino, and U-box domain
v1g84363, v1g200128, v1g205421, v1g213139, v1g213904, v1g128738, v1g128742, v1g4389, v1g144861, v1g226071 -> Mixed, incl. Pellino, and PDZ domain
v1g197799, v1g239593, v1g240056, v1g182962, v1g121253 -> Preribosome, large subunit precursor
v1g205421, v1g213139, v1g213904, v1g128742, v1g144861 -> Pellino, and Modified RING finger domain
v1g196900, v1g163134, v1g96958, v1g116588, v1g225955 -> Mixed, incl. Mib-herc2, and Mitofusin family
v1g160052, v1g108675, v1g245188, v1g126147, v1g231173 -> Protein K11-linked deubiquitination, and Membrane bound O-acyl transferase, MBOAT
v1g163386, v1g241602, v1g26712, v1g169415, v1g211400, v1g246111 -> Mixed, incl. STING mediated induction of host immune responses, and Cyclic GMP-AMP synthase activity
v1g209975, v1g112797, v1g209979, v1g212101, v1g212103 -> Protein MMS22-like, and FACT complex
v1g104836, v1g207576, v1g235218, v1g13724, v1g174288 -> Purple acid phosphatase, and TRAF-type zinc finger
v1g196260, v1g197226, v1g238677, v1g160179, v1g86652, v1g199235, v1g37807, v1g180397, v1g97258, v1g97345, v1g100129, v1g100278, v1g100451, v1g242148, v1g234845, v1g208128, v1g73709, v1g208969, v1g114394, v1g244968, v1g233227, v1g213520, v1g245886, v1g25854, v1g215101, v1g125844, v1g246637, v1g42693, v1g131612, v1g131571, v1g217449, v1g217451, v1g247395, v1g247432, v1g218706, v1g136835, v1g175581, v1g219738, v1g219740, v1g139439, v1g248420, v1g221573, v1g221574, v1g222640, v1g8565, v1g225015 -> Mixed, incl. Intrinsic Pathway for Apoptosis, and Regulation of inclusion body assembly
v1g196260, v1g238677, v1g160179, v1g37807, v1g180397, v1g97258, v1g97345, v1g100129, v1g100278, v1g100451, v1g242148, v1g234845, v1g73709, v1g208969, v1g114394, v1g244968, v1g233227, v1g213520, v1g245886, v1g25854, v1g125844, v1g246637, v1g136835, v1g219740, v1g139439, v1g248420, v1g221573, v1g222640, v1g8565 -> Intrinsic Pathway for Apoptosis, and Peptidase family C14A, cysteine active site
v1g196260, v1g238677, v1g160179, v1g180397, v1g100129, v1g100278, v1g100451, v1g234845, v1g73709, v1g208969, v1g244968, v1g213520, v1g245886, v1g25854, v1g125844, v1g246637, v1g136835, v1g248420, v1g221573, v1g222640, v1g8565 -> Intrinsic Pathway for Apoptosis, and Peptidase family C14A, cysteine active site
v1g196260, v1g160179, v1g180397, v1g100129, v1g100278, v1g100451, v1g234845, v1g208969, v1g244968, v1g245886, v1g125844, v1g246637, v1g136835, v1g248420, v1g8565 -> Apoptosis - multiple species, and BIR repeat
v1g160179, v1g180397, v1g100451, v1g234845, v1g245886, v1g125844, v1g246637, v1g136835, v1g248420, v1g8565 -> Peptidase family C14A, cysteine active site, and BIR repeat
v1g160179, v1g180397, v1g234845, v1g125844, v1g248420 -> Caspase, interleukin-1 beta converting enzyme (ICE) homologues, and NB-ARC domain
v1g196260, v1g100129, v1g100278, v1g208969, v1g244968 -> Apoptosis regulator, Bcl-2, BH1 motif, conserved site, and Regulation of IRE1-mediated unfolded protein response
v1g23808, v1g184407, v1g166855, v1g173044, v1g247088, v1g136992 -> Mixed, incl. CBF/Mak21 family, and Noc2p-Noc3p complex
v1g37807, v1g97345, v1g114394, v1g219740, v1g139439 -> Bcl2-like, and Transmembrane protein 198
v1g197226, v1g86652, v1g208128, v1g215101, v1g42693, v1g131612, v1g217449, v1g217451, v1g218706, v1g225015 -> Regulation of inclusion body assembly, and NB-ARC domain
v1g86652, v1g42693, v1g131612, v1g217449, v1g217451 -> Regulation of inclusion body assembly
v1g233976, v1g200190, v1g232392, v1g209713, v1g215972 -> TM2 domain, and NHL repeat
v1g90018, v1g90306, v1g40209, v1g1563, v1g44368 -> Positive regulation of protein autophosphorylation, and Von Willebrand factor A domain-containing protein 8
v1g79056, v1g88872, v1g99298, v1g112560, v1g57553, v1g129281, v1g219172, v1g141553, v1g142436, v1g147022, v1g155329, v1g156301 -> Mixed, incl. Meprin and TRAF homology, and C2 domain
v1g79056, v1g88872, v1g57553, v1g129281, v1g219172, v1g141553 -> Mixed, incl. Meprin and TRAF homology, and Protein self-association
v1g30771, v1g238200, v1g179043, v1g85971, v1g239529, v1g90498, v1g61541, v1g181063, v1g91901, v1g234424, v1g92892, v1g201915, v1g93171, v1g203024, v1g183236, v1g241851, v1g99635, v1g242160, v1g100769, v1g165338, v1g101920, v1g104383, v1g167407, v1g109358, v1g208907, v1g209579, v1g21829, v1g169360, v1g211193, v1g115643, v1g29690, v1g118838, v1g245460, v1g121733, v1g123407, v1g172497, v1g125073, v1g128716, v1g216254, v1g217297, v1g217300, v1g218117, v1g175084, v1g248010, v1g248023, v1g326, v1g223189, v1g1773, v1g223824, v1g224778, v1g225674, v1g157613 -> Autophagosome organization, and Autophagosome maturation
v1g30771, v1g238200, v1g179043, v1g85971, v1g239529, v1g90498, v1g61541, v1g181063, v1g91901, v1g234424, v1g92892, v1g201915, v1g93171, v1g203024, v1g241851, v1g99635, v1g242160, v1g100769, v1g165338, v1g101920, v1g104383, v1g167407, v1g109358, v1g208907, v1g209579, v1g21829, v1g169360, v1g211193, v1g115643, v1g29690, v1g245460, v1g121733, v1g123407, v1g172497, v1g125073, v1g128716, v1g216254, v1g218117, v1g175084, v1g248023, v1g326, v1g223189, v1g1773, v1g223824, v1g224778, v1g157613 -> Autophagosome organization, and Autophagy
v1g30771, v1g238200, v1g179043, v1g85971, v1g239529, v1g90498, v1g61541, v1g181063, v1g91901, v1g234424, v1g92892, v1g201915, v1g93171, v1g203024, v1g241851, v1g99635, v1g242160, v1g100769, v1g165338, v1g104383, v1g109358, v1g208907, v1g209579, v1g21829, v1g211193, v1g115643, v1g29690, v1g245460, v1g121733, v1g123407, v1g172497, v1g125073, v1g128716, v1g216254, v1g218117, v1g175084, v1g326, v1g1773, v1g223824, v1g224778, v1g157613 -> Phagophore assembly site, and Autophagy
v1g30771, v1g238200, v1g179043, v1g239529, v1g90498, v1g61541, v1g181063, v1g91901, v1g234424, v1g92892, v1g201915, v1g93171, v1g203024, v1g99635, v1g242160, v1g100769, v1g165338, v1g104383, v1g109358, v1g208907, v1g209579, v1g21829, v1g211193, v1g115643, v1g245460, v1g121733, v1g123407, v1g125073, v1g128716, v1g216254, v1g218117, v1g175084, v1g326, v1g1773, v1g223824, v1g224778 -> Autophagosome organization, and Regulation of lipid kinase activity
